A KEGG organism pathway
Organism: Sulfurihydrogenibium sp. YO3AOP1 (Prokaryotes > Bacteria > Aquificota > Sulfurihydrogenibium)
The steps and any description are KEGG's general ones. This genome's genes are matched to them by orthology.

Reaction sequence 1:
1) Pyruvate => (S)-2-Acetolactate. (S)-2-Acetolactate + CO2 <=> 2 Pyruvate (R00226, EC 2.2.1.6). Catalysed by acetolactate synthase I/II/III large subunit: SYO3AOP1_0231; acetolactate synthase I/III small subunit: SYO3AOP1_0230.
2) (S)-2-Acetolactate <=> 3-Hydroxy-3-methyl-2-oxobutanoic acid (R05071, EC 1.1.1.86). Catalysed by ketol-acid reductoisomerase: SYO3AOP1_0228.
3) 3-Hydroxy-3-methyl-2-oxobutanoic acid <=> (R)-2,3-Dihydroxy-3-methylbutanoate. (R)-2,3-Dihydroxy-3-methylbutanoate + NADP+ <=> 3-Hydroxy-3-methyl-2-oxobutanoic acid + NADPH + H+ (R04440, EC 1.1.1.86). Catalysed by ketol-acid reductoisomerase: SYO3AOP1_0228.
Alternative to steps 2-3: (S)-2-Acetolactate => (R)-2,3-Dihydroxy-3-methylbutanoate. (R)-2,3-Dihydroxy-3-methylbutanoate + NADP+ <=> (S)-2-Acetolactate + NADPH + H+ (R04439, EC 1.1.1.86). Catalysed by ketol-acid reductoisomerase: SYO3AOP1_0228.
4) (R)-2,3-Dihydroxy-3-methylbutanoate => 3-Methyl-2-oxobutanoic acid. (R)-2,3-Dihydroxy-3-methylbutanoate <=> 3-Methyl-2-oxobutanoic acid + H2O (R04441, EC 4.2.1.9). Catalysed by dihydroxy-acid dehydratase: SYO3AOP1_1275.
5) 3-Methyl-2-oxobutanoic acid => L-Valine. L-Valine + 2-Oxoglutarate <=> 3-Methyl-2-oxobutanoic acid + L-Glutamate (R01214, EC 2.6.1.42). Catalysed by branched-chain amino acid aminotransferase: SYO3AOP1_1228.
6) New starting compound: 2-Oxobutanoate => (S)-2-Aceto-2-hydroxybutanoate. Pyruvate + 2-Oxobutanoate <=> (S)-2-Aceto-2-hydroxybutanoate + CO2 (R08648, EC 2.2.1.6). Catalysed by acetolactate synthase I/II/III large subunit: SYO3AOP1_0231; acetolactate synthase I/III small subunit: SYO3AOP1_0230.
7) (S)-2-Aceto-2-hydroxybutanoate <=> (R)-3-Hydroxy-3-methyl-2-oxopentanoate (R05069, EC 1.1.1.86). Catalysed by ketol-acid reductoisomerase: SYO3AOP1_0228.
8) (R)-3-Hydroxy-3-methyl-2-oxopentanoate <=> (R)-2,3-Dihydroxy-3-methylpentanoate. (R)-2,3-Dihydroxy-3-methylpentanoate + NADP+ <=> (R)-3-Hydroxy-3-methyl-2-oxopentanoate + NADPH + H+ (R05068, EC 1.1.1.86). Catalysed by ketol-acid reductoisomerase: SYO3AOP1_0228.
9) (R)-2,3-Dihydroxy-3-methylpentanoate => (S)-3-Methyl-2-oxopentanoic acid. (R)-2,3-Dihydroxy-3-methylpentanoate <=> (S)-3-Methyl-2-oxopentanoic acid + H2O (R05070, EC 4.2.1.9). Catalysed by dihydroxy-acid dehydratase: SYO3AOP1_1275.
10) (S)-3-Methyl-2-oxopentanoic acid => L-Isoleucine. L-Isoleucine + 2-Oxoglutarate <=> (S)-3-Methyl-2-oxopentanoic acid + L-Glutamate (R02199, EC 2.6.1.42). Catalysed by branched-chain amino acid aminotransferase: SYO3AOP1_1228.

Reaction sequence 2:
1) 3-Methyl-2-oxobutanoic acid + Acetyl-CoA => alpha-Isopropylmalate. alpha-Isopropylmalate + CoA <=> Acetyl-CoA + 3-Methyl-2-oxobutanoic acid + H2O (R01213, EC 2.3.3.13). Catalysed by 2-isopropylmalate synthase: SYO3AOP1_1775, SYO3AOP1_1033.
2) alpha-Isopropylmalate <=> (2R,3S)-3-Isopropylmalate. alpha-Isopropylmalate <=> 2-Isopropylmaleate + H2O (R03968, EC 4.2.1.33). Catalysed by 3-isopropylmalate/(R)-2-methylmalate dehydratase large subunit: SYO3AOP1_0476; 3-isopropylmalate/(R)-2-methylmalate dehydratase small subunit: SYO3AOP1_0338. Then: (2R,3S)-3-Isopropylmalate <=> 2-Isopropylmaleate + H2O (R04001, EC 4.2.1.33). Catalysed by 3-isopropylmalate/(R)-2-methylmalate dehydratase large subunit: SYO3AOP1_0476; 3-isopropylmalate/(R)-2-methylmalate dehydratase small subunit: SYO3AOP1_0338.
3) (2R,3S)-3-Isopropylmalate => 4-Methyl-2-oxopentanoate. (2R,3S)-3-Isopropylmalate + NAD+ <=> (2S)-2-Isopropyl-3-oxosuccinate + NADH + H+ (R04426, EC 1.1.1.85). Catalysed by 3-isopropylmalate dehydrogenase: SYO3AOP1_0648. Then: 4-Methyl-2-oxopentanoate + CO2 <=> (2S)-2-Isopropyl-3-oxosuccinate (R01652). Non-enzymatic.

Reaction sequence 3 (genes listed for only part of it):
1) Pyruvate => (R)-2-Methylmalate. Reaction R07399. No gene is listed for this step.
2) (R)-2-Methylmalate => 2-Methylmaleate. (R)-2-Methylmalate <=> 2-Methylmaleate + H2O (R03896, EC 4.2.1.35). Catalysed by 3-isopropylmalate/(R)-2-methylmalate dehydratase large subunit: SYO3AOP1_0476; 3-isopropylmalate/(R)-2-methylmalate dehydratase small subunit: SYO3AOP1_0338.
3) 2-Methylmaleate => D-erythro-3-Methylmalate. 2-Methylmaleate + H2O <=> D-erythro-3-Methylmalate (R03898, EC 4.2.1.35). Catalysed by 3-isopropylmalate/(R)-2-methylmalate dehydratase large subunit: SYO3AOP1_0476; 3-isopropylmalate/(R)-2-methylmalate dehydratase small subunit: SYO3AOP1_0338.
4) D-erythro-3-Methylmalate => 2-Oxobutanoate. 2-Oxobutanoate + CO2 + NADH + H+ <=> D-erythro-3-Methylmalate + NAD+ (R00994, EC 1.1.1.85). Catalysed by 3-isopropylmalate dehydrogenase: SYO3AOP1_0648.

Further reactions:
L-Leucine <=> 4-Methyl-2-oxopentanoate. L-Leucine + 2-Oxoglutarate <=> 4-Methyl-2-oxopentanoate + L-Glutamate (R01090, EC 2.6.1.42). Catalysed by branched-chain amino acid aminotransferase: SYO3AOP1_1228.

The pathway described above: Valine, leucine and isoleucine biosynthesis - Sulfurihydrogenibium sp. YO3AOP1
KEGG pathway sul00290
Class: Metabolism > Amino acid metabolism

Modules complete in this genome:
Valine/isoleucine biosynthesis, pyruvate => valine / 2-oxobutanoate => isoleucine (M00019)
Leucine biosynthesis, 2-oxoisovalerate => 2-oxoisocaproate (M00432)
